Hydrogen sulfide biosynthesis in Candidatus Pantoea floridensis

Class: Sulfur metabolism. Proteins placed by automatic annotation (unreviewed entries).

Sub-pathway: sulfite from sulfate
Step 1 of 3: sulfate adenylyltransferase (EC 2.7.7.4). Genes: cysN (SAMN06273570_2715, A0A286BVZ2), cysD (SAMN06273570_2714, A0A286BW08)
  sulfate + ATP + H(+) = adenosine 5'-phosphosulfate + diphosphate [RHEA:18133]
Step 2 of 3: adenylyl-sulfate kinase (EC 2.7.1.25). Genes: cysC (SAMN06273570_2716, A0A286BVY4)
  adenosine 5'-phosphosulfate + ATP = 3'-phosphoadenylyl sulfate + ADP + H(+) [RHEA:24152]
Step 3 of 3: phosphoadenylyl-sulfate reductase (thioredoxin) (EC 1.8.4.8). Genes: cysH (SAMN06273570_2710, A0A286BVX8)
  [thioredoxin]-disulfide + sulfite + adenosine 3',5'-bisphosphate + 2 H(+) = [thioredoxin]-dithiol + 3'-phosphoadenylyl sulfate [RHEA:11724]

Sub-pathway: hydrogen sulfide from sulfite (NADPH route)
Step 1 of 1: assimilatory sulfite reductase (NADPH) (EC 1.8.1.2). Genes: SAMN06273570_1335 (A0A286BSA7), cysI (SAMN06273570_2709, A0A286BVX1), cysJ (SAMN06273570_2708, A0A286BVY2)
  hydrogen sulfide + 3 NADP(+) + 3 H2O = sulfite + 3 NADPH + 4 H(+) [RHEA:13801]
